Organism: Microbacterium lemovicicum. Proteins placed by automatic annotation (unreviewed entries).

Member: thymidylate synthase (EC 2.1.1.45). Genes: thyA (CVS47_01059, A0A3Q9IXU0)
  dUMP + (6R)-5,10-methylene-5,6,7,8-tetrahydrofolate = 7,8-dihydrofolate + dTMP [RHEA:12104]

Pathway: dTTP biosynthesis (pyrimidine metabolism) in Microbacterium lemovicicum.
